Pectin degradation in Paenibacillus macerans

Class: Glycan metabolism. Proteins placed by automatic annotation (unreviewed entries).

Sub-pathway: 2-dehydro-3-deoxy-D-gluconate from pectin
Step 1 of 5: pectinesterase (EC 3.1.1.11). Genes: DJ90_2297 (A0A090YBG5)
  [(1->4)-alpha-D-galacturonosyl methyl ester](n) + n H2O = [(1->4)-alpha-D-galacturonosyl](n) + n methanol + n H(+) [RHEA:22380]
Step 4 of 5: 5-dehydro-4-deoxy-D-glucuronate isomerase (EC 5.3.1.17). Genes: kduI (DJ90_537, A0A090ZHN7)
  5-dehydro-4-deoxy-D-glucuronate = 3-deoxy-D-glycero-2,5-hexodiulosonate [RHEA:23896]
